Molybdopterin biosynthesis in Micromonospora craniellae

Class: Cofactor biosynthesis. Proteins placed by automatic annotation (unreviewed entries).

Member: molybdopterin molybdotransferase (EC 2.10.1.1). Genes: D0Q02_15135 (A0A372FYU1), D0Q02_13105 (A0A372G019)
  adenylyl-molybdopterin + molybdate = Mo-molybdopterin + AMP + H(+) [RHEA:35047]
Member: GTP 3',8-cyclase (EC 4.1.99.22). Genes: moaA (D0Q02_13155, A0A372G035)
  GTP + AH2 + S-adenosyl-L-methionine = (8S)-3',8-cyclo-7,8-dihydroguanosine 5'-triphosphate + 5'-deoxyadenosine + L-methionine + A + H(+) [RHEA:49576]
Member: cyclic pyranopterin monophosphate synthase (EC 4.6.1.17). Genes: moaC (D0Q02_13095, A0A372FZ65)
  (8S)-3',8-cyclo-7,8-dihydroguanosine 5'-triphosphate = cyclic pyranopterin phosphate + diphosphate [RHEA:49580]
